Heme O biosynthesis in Cryobacterium fucosi

Class: Porphyrin-containing compound metabolism. Proteins placed by automatic annotation (unreviewed entries).

Sub-pathway: heme O from protoheme
Step 1 of 1: heme o synthase (EC 2.5.1.141). Genes: ctaB (E3T48_09905, A0A4R9B6J7)
  heme b + (2E,6E)-farnesyl diphosphate + H2O = Fe(II)-heme o + diphosphate [RHEA:28070]
